A KEGG organism pathway
Organism: Caproiciproducens sp. NJN-50 (Prokaryotes > Bacteria > Clostridia > Caproiciproducens)
Derived from the reference map by orthology, which does not show that the pathway is active here.

Reactions
* 2-Deoxy-5-keto-D-gluconic acid => 2-Deoxy-5-keto-D-gluconic acid 6-phosphate. 2-Deoxy-5-keto-D-gluconic acid + ATP <=> 2-Deoxy-5-keto-D-gluconic acid 6-phosphate + ADP (R05661, EC 2.7.1.92). Catalysed by 5-dehydro-2-deoxygluconokinase: iolC (EQM14_04685).
* 3-Oxopropanoate => Acetyl-CoA. 3-Oxopropanoate + CoA + NAD+ <=> Acetyl-CoA + CO2 + NADH + H+ (R00705, EC 1.2.1.18, 1.2.1.27). Catalysed by malonate-semialdehyde dehydrogenase (acetylating) / methylmalonate-semialdehyde dehydrogenase: EQM14_04645.
* 3-Oxopropanoate => Acetyl-CoA. 3-Oxopropanoate + CoA + NADP+ <=> Acetyl-CoA + CO2 + NADPH + H+ (R00706, EC 1.2.1.18). Catalysed by malonate-semialdehyde dehydrogenase (acetylating) / methylmalonate-semialdehyde dehydrogenase: EQM14_04645.
* Glycerone phosphate => D-Glyceraldehyde 3-phosphate. D-Glyceraldehyde 3-phosphate <=> Glycerone phosphate (R01015, EC 5.3.1.1). Catalysed by triosephosphate isomerase (TIM): EQM14_04975, EQM14_14940.

Compounds on the reference map, across all species
Acetyl-CoA; D-Glucose 6-phosphate; Glycerone phosphate; D-Glyceraldehyde 3-phosphate; myo-Inositol; D-Glucuronate; 3-Oxopropanoate; D-Tagaturonate; 1,2-Diacyl-sn-glycerol; 2,4,6/3,5-Pentahydroxycyclohexanone; Inositol 1-phosphate; 1-Phosphatidyl-D-myo-inositol; Phytic acid; 1D-myo-Inositol 1,4-bisphosphate; 1D-myo-Inositol 1,3,4-trisphosphate; D-myo-Inositol 1,4,5-trisphosphate; 1D-myo-Inositol 1,3,4,5-tetrakisphosphate; 1-Phosphatidyl-1D-myo-inositol 4-phosphate; 1D-myo-Inositol 1,3,4,5,6-pentakisphosphate; myo-Inositol 4-phosphate; D-Bornesitol; L-Bornesitol; 1D-myo-Inositol 3-phosphate; D-myo-Inositol 1,3-bisphosphate; D-myo-Inositol 3,4-bisphosphate; 3D-3,5/4-Trihydroxycyclohexane-1,2-dione; 1D-myo-Inositol 1,3,4,6-tetrakisphosphate; 1D-myo-Inositol 3,4,5,6-tetrakisphosphate; 1-Phosphatidyl-1D-myo-inositol 3-phosphate; D-myo-Inositol 1,2,4,5,6-pentakisphosphate; Inositol 1,2,3,5,6-pentakisphosphate; 1-Phosphatidyl-D-myo-inositol 4,5-bisphosphate; Phosphatidylinositol-3,4,5-trisphosphate; scyllo-Inositol; 2-Deoxy-5-keto-D-gluconic acid; 2-Deoxy-5-keto-D-gluconic acid 6-phosphate; 1-Diphosinositol pentakisphosphate; 5-PP-InsP5; 1-Phosphatidyl-1D-myo-inositol 3,4-bisphosphate; 1D-myo-Inositol 1,4,5,6-tetrakisphosphate; 1-Phosphatidyl-1D-myo-inositol 3,5-bisphosphate; 1-Phosphatidyl-1D-myo-inositol 5-phosphate; 5-Deoxy-D-glucuronate; CDP-1L-myo-inositol; Bis(1L-myo-inositol)-3,1'-phosphate 1-phosphate; 1D-chiro-Inositol; 1-Keto-D-chiro-inositol; 1D-myo-Inositol 1,5-bis(diphosphate) 2,3,4,6-tetrakisphosphate; 3-Dehydro-scyllo-inosose; 5-Dehydro-L-gluconate

The pathway described above: Inositol phosphate metabolism - Caproiciproducens sp. NJN-50
KEGG pathway capr00562
Class: Metabolism > Carbohydrate metabolism

Related pathways
* Glycolysis / Gluconeogenesis; Citrate cycle (TCA cycle); Pentose and glucuronate interconversions; Glycerophospholipid metabolism
